# erlotinib pharmacodynamics pathway

Organism: Chinchilla lanigera
Source: Rat Genome Database Pathway Ontology annotations
Evidence codes: ISO sequence orthology

The pathway of erlotinib-target interaction and of the biochemical or physiological responses to drug. Erlotinib is the second (after gefitinib) selective inhibitor of EGFR whose mutations within the tyrosine kinase domain have been associated with hyperactive epidermal growth factor signaling in non-small cell lung cancers. Genetic variations can cause differences in the response of the organism to the drug.

Genes annotated directly (3):
- Abcb1 (ATP binding cassette subfamily B member 1): ISO from SMPDB
- Abcg2 (ATP binding cassette subfamily G member 2 (JR blood group)): ISO from SMPDB
- Egfr (epidermal growth factor receptor): ISO from SMPDB

Identifier: PW:0000874
Parent terms: is a erlotinib drug pathway
